Ensifer aridi RCAM05007
=======================

Carbohydrate-active enzymes of this genome, by CAZy family (locus or protein name [GenBank protein]).
Taxonomy ID: 1708715
Lineage: cellular organisms; Bacteria; Pseudomonadati; Pseudomonadota; Alphaproteobacteria; Hyphomicrobiales; Rhizobiaceae; Sinorhizobium/Ensifer group; Ensifer
Glycoside Hydrolases (GH) in 46 proteins; GlycosylTransferases (GT) in 67 proteins; Polysaccharide Lyases (PL) in 3 proteins; Carbohydrate Esterases (CE) in 5 proteins; Carbohydrate-Binding Modules (CBM) in 8 proteins

GH1
  ACEP9W_16395 [XFE85872.1]
GH2
  ACEP9W_03730 [XFE86797.1]
  ACEP9W_24115 [XFE88122.1]
GH3
  ACEP9W_06225 (NagZ) [XFE87239.1]
GH4
  ACEP9W_24075 [XFE88114.1]
  ACEP9W_24050 [XFE88109.1]
GH13
  ACEP9W_10630 [XFE84824.1]
  ACEP9W_26695 [XFE88579.1]
  ACEP9W_20820 [XFE89422.1]
GH16
  ACEP9W_19840 [XFE89270.1]
  ACEP9W_19060 [XFE89128.1]
  ACEP9W_18950 [XFE89111.1]
GH19
  ACEP9W_00920 [XFE86283.1]
GH20
  ACEP9W_18115 [XFE88959.1]
GH23
  ACEP9W_02350 [XFE86549.1]
  ACEP9W_08630 [XFE87684.1]
  ACEP9W_05225 [XFE87072.1]
  ACEP9W_02380 [XFE86555.1]
GH25
  ACEP9W_02325 [XFE86544.1]
  ACEP9W_09680 [XFE84646.1]
  ACEP9W_19120 [XFE89140.1]
GH26
  ACEP9W_25300 [XFE88326.1]
GH32
  ACEP9W_21085 [XFE89468.1]
  ACEP9W_22420 (fragment) [XFE89684.1]
GH32+CBM38+CBM38+CBM38+CBM38
  ACEP9W_22075 [XFE89628.1]
GH33
  ACEP9W_28355 [XFE88882.1]
GH43+CBM91
  ACEP9W_03765 [XFE86804.1]
GH51
  ACEP9W_18905 [XFE89102.1]
GH103
  ACEP9W_16770 [XFE85941.1]
  ACEP9W_14275 (fragment) [XFE85487.1]
  ACEP9W_12950 [XFE85250.1]
  ACEP9W_02320 [XFE86543.1]
GH108
  ACEP9W_30175 [XFE90451.1]
GH127
  ACEP9W_24195 [XFE88135.1]
GH144
  ACEP9W_01880 [XFE86460.1]
GH148
  ACEP9W_23320 [XFE87972.1]
GH154
  ACEP9W_19300 [XFE89175.1]
GH176
  ACEP9W_25315 [XFE88329.1]
GHnc
  ACEP9W_19750 [XFE89253.1]
  ACEP9W_01805 [XFE86449.1]
  ACEP9W_23265 [XFE87961.1]
GT1
  ACEP9W_22970 [XFE89776.1]
  ACEP9W_22980 [XFE89778.1]
GT2
  ACEP9W_25235 [XFE88314.1]
  ACEP9W_23145 [XFE87941.1]
  ACEP9W_19070 [XFE89130.1]
  ACEP9W_26935 [XFE88627.1]
  ACEP9W_25290 [XFE88324.1]
  ACEP9W_18515 [XFE89799.1]
  ACEP9W_19080 [XFE89132.1]
  ACEP9W_19075 [XFE89131.1]
  ACEP9W_19245 [XFE89164.1]
  ACEP9W_10660 [XFE84830.1]
  ACEP9W_23325 [XFE87973.1]
  ACEP9W_08725 [XFE87702.1]
  ACEP9W_29320 (NodC) [XFE90316.1]
  ACEP9W_27500 [XFE88732.1]
GT2+GT4
  ACEP9W_19210 [XFE89157.1]
GT4
  ACEP9W_26640 [XFE88570.1]
  ACEP9W_23340 [XFE87975.1]
  ACEP9W_26645 [XFE88571.1]
  ACEP9W_25320 [XFE88330.1]
  ACEP9W_23115 [XFE87935.1]
  ACEP9W_07785 [XFE87526.1]
  ACEP9W_23175 [XFE89851.1]
  ACEP9W_27470 [XFE88727.1]
  ACEP9W_18790 [XFE89081.1]
  ACEP9W_23245 [XFE87957.1]
  ACEP9W_22975 [XFE89777.1]
  ACEP9W_23335 [XFE89853.1]
  ACEP9W_19255 [XFE89166.1]
  ACEP9W_05280 (fragment) [XFE87081.1]
  ACEP9W_07800 [XFE87529.1]
  ACEP9W_27475 [XFE88728.1]
  ACEP9W_05275 [XFE87080.1]
  ACEP9W_23065 [XFE89795.1]
  ACEP9W_23055 [XFE89793.1]
  ACEP9W_19270 [XFE89169.1]
  ACEP9W_05285 [XFE87082.1]
  ACEP9W_19220 [XFE89159.1]
GT5
  ACEP9W_23685 (GlgA) [XFE88039.1]
  ACEP9W_16625 (GlgA) [XFE85917.1]
GT8
  ACEP9W_17100 [XFE86003.1]
GT19
  ACEP9W_06310 (LpxB) [XFE87253.1]
GT20
  ACEP9W_30535 [XFE89963.1]
  ACEP9W_25330 (OtsA) [XFE88331.1]
GT23
  ACEP9W_28735 [XFE90229.1]
GT28
  ACEP9W_02440 (MurG) [XFE86566.1]
GT30
  ACEP9W_10015 (WaaA) [XFE84708.1]
GT32
  ACEP9W_20190 (fragment) [XFE89320.1]
GT35
  ACEP9W_16640 [XFE85920.1]
GT51
  ACEP9W_14560 (MtgA) [XFE85540.1]
  ACEP9W_17950 (PbpC) [XFE88929.1]
  ACEP9W_07280 [XFE87432.1]
  ACEP9W_18210 [XFE88976.1]
  ACEP9W_13365 [XFE87886.1]
GT73
  ACEP9W_20415 [XFE89357.1]
GT83
  ACEP9W_08730 [XFE87703.1]
  ACEP9W_20405 [XFE89355.1]
GT84+GH189+GH94
  ACEP9W_14420 (NdvB) [XFE85516.1]
GT107
  ACEP9W_23315 [XFE87971.1]
  ACEP9W_20250 [XFE89329.1]
GT119
  ACEP9W_02435 (FtsW) [XFE86565.1]
GTnc
  ACEP9W_19065 [XFE89129.1]
  ACEP9W_09870 [XFE84680.1]
  ACEP9W_19265 [XFE89168.1]
  ACEP9W_20430 [XFE89360.1]
PL1
  ACEP9W_11085 [XFE84909.1]
  ACEP9W_23160 [XFE89850.1]
PL3
  ACEP9W_30005 (fragment) [XFE90480.1]
CE4
  ACEP9W_29315 (NodB) [XFE90315.1]
  ACEP9W_01170 (PuuE) [XFE86328.1]
  ACEP9W_17845 (PuuE) [XFE88909.1]
CE9
  ACEP9W_13260 (NagA) [XFE85308.1]
CE11
  ACEP9W_02480 (LpxC) [XFE86574.1]
CBM48+GH13
  ACEP9W_27145 (TreZ) [XFE88666.1]
  ACEP9W_16635 (GlgB) [XFE85919.1]
  ACEP9W_16615 (GlgX) [XFE85915.1]
CBM50
  ACEP9W_16790 [XFE85945.1]
  ACEP9W_08355 [XFE87633.1]
CBM50+CBM50
  ACEP9W_06170 [XFE87231.1]